Protein modification > lipidation > glycophosphatidylinositol (GPI) anchor addition > GPI transamidase complex > component PIG-T
Vanilla planifolia, MapMan bin assignment (PLAZA 5.0)

Identifier: 18.3.4.2.3
Parent bin: Protein modification > lipidation > glycophosphatidylinositol (GPI) anchor addition > GPI transamidase complex

Genes assigned to this bin (1):
- HPP92_008216
